AGORA2 Bacillus andreraoultii KW 12: Inositol phosphate metabolism
Organism: Bacillus andreraoultii KW 12
3 reactions and 1 gene.

1. Myo-Inositol 1-Phosphatase (MI1PP), EC 3.1.3.25
   H2O + 1D-myo-inositol 1-phosphate(2-) -> myo-inositol + phosphate  (cytosol)
   Genes: BN1078_RS16820
   Rhea 27673; KEGG R01185; MetaNetX MNXR101570

2. Myo-Inositol 3-Phosphatase (MI3PP), EC 3.1.3.25
   H2O + 1D-myo-inositol 3-phosphate(2-) -> myo-inositol + phosphate  (cytosol)
   Genes: BN1078_RS16820
   Rhea 30742; KEGG R01187; MetaNetX MNXR101574

3. Myo-Inositol 4-Phosphatase (MI4PP), EC 3.1.3.25
   H2O + 1D-myo-inositol 4-phosphate(2-) -> myo-inositol + phosphate  (cytosol)
   Genes: BN1078_RS16820
   Rhea 30738; KEGG R01186; MetaNetX MNXR101579